# Pyrimidine metabolism - Ochotona curzoniae (black-lipped pika)
KEGG pathway ocz00240
Organism: Ochotona curzoniae (black-lipped pika) (Eukaryotes > Animals > Mammals > Lagomorpha)
Projected from a reference pathway through KEGG orthologs, so not all of it need apply to this organism.
Class: Metabolism > Nucleotide metabolism

Pyrimidine degradation, uracil => beta-alanine, thymine => 3-aminoisobutanoate (module M00046, complete in this genome):
Step 1: Uracil <=> 5,6-Dihydrouracil. 5,6-Dihydrouracil + NADP+ <=> Uracil + NADPH + H+ (R00978, EC 1.3.1.2). Catalysed by dihydropyrimidine dehydrogenase (NADP+): DPYD (121168773).
Step 2: 5,6-Dihydrouracil <=> 3-Ureidopropionate. 5,6-Dihydrouracil + H2O <=> 3-Ureidopropionate (R02269, EC 3.5.2.2). Catalysed by dihydropyrimidinase: DPYS (121155980).
Step 3: 3-Ureidopropionate => beta-Alanine. 3-Ureidopropionate + H2O <=> beta-Alanine + CO2 + Ammonia (R00905, EC 3.5.1.6). Catalysed by beta-ureidopropionase: UPB1 (121172051).
Step 4: New starting compound: Thymine <=> (R)-5,6-Dihydrothymine. (R)-5,6-Dihydrothymine + NADP+ <=> Thymine + NADPH + H+ (R01415, EC 1.3.1.2). Catalysed by dihydropyrimidine dehydrogenase (NADP+): DPYD.
Step 5: (R)-5,6-Dihydrothymine <=> (R)-3-Ureidoisobutyrate. (R)-5,6-Dihydrothymine + H2O <=> (R)-3-Ureidoisobutyrate (R03055, EC 3.5.2.2). Catalysed by dihydropyrimidinase: DPYS.
Step 6: (R)-3-Ureidoisobutyrate => (R)-3-Amino-2-methylpropanoate. (R)-3-Ureidoisobutyrate + H2O <=> (R)-3-Amino-2-methylpropanoate + CO2 + Ammonia (R04666, EC 3.5.1.6). Catalysed by beta-ureidopropionase: UPB1.

Pyrimidine ribonucleotide biosynthesis, UMP => UDP/UTP,CDP/CTP (module M00052, complete in this genome):
Step 1: UMP <=> UDP. ATP + UMP <=> ADP + UDP (R00158, EC 2.7.4.14). Catalysed by UMP-CMP kinase: CMPK1 (121155295).
Step 2: UDP <=> UTP. ATP + UDP <=> ADP + UTP (R00156, EC 2.7.4.6). Catalysed by nucleoside-diphosphate kinase: 121144624, 121151791, NME4 (121151811), NME7 (121161243), NME6 (121165671), 121167822, 121169885, 121169886.
Step 3: UTP => CTP. ATP + UTP + Ammonia <=> ADP + Orthophosphate + CTP (R00571, EC 6.3.4.2). Catalysed by CTP synthase: CTPS1 (121152295), CTPS2 (121167862). Alternatively: ATP + UTP + L-Glutamine + H2O <=> ADP + Orthophosphate + CTP + L-Glutamate (R00573, EC 6.3.4.2). Catalysed by CTP synthase: CTPS1, CTPS2.
Step 4: CTP <=> CDP. ATP + CDP <=> ADP + CTP (R00570, EC 2.7.4.6). Catalysed by nucleoside-diphosphate kinase: 121144624, 121151791, NME4, NME7, NME6, 121167822, 121169885, 121169886.

Pyrimidine deoxyribonucleotide biosynthesis, UDP => dTTP (module M00938, complete in this genome):
Step 1: UDP => dUDP. dUDP + Thioredoxin disulfide + H2O <=> Thioredoxin + UDP (R02018, EC 1.17.4.1). Catalysed by ribonucleoside-diphosphate reductase subunit M1: RRM1 (121145339); ribonucleoside-diphosphate reductase subunit M2: RRM2B (121151327), RRM2 (121164678).
Step 2: dUDP <=> dUTP. ATP + dUDP <=> ADP + dUTP (R02331, EC 2.7.4.6). Catalysed by nucleoside-diphosphate kinase: 121144624, 121151791, NME4, NME7, NME6, 121167822, 121169885, 121169886.
Step 3: dUTP => dUMP. dUTP + H2O <=> dUMP + Diphosphate (R02100, EC 3.6.1.23). Catalysed by dUTP diphosphatase: DUT (121148975), 121159813.
Step 4: dUMP => dTMP. Reaction R02101 or R06613. No gene is listed for this step.
Step 5: dTMP => dTDP. ATP + dTMP <=> ADP + dTDP (R02094, EC 2.7.4.9). Catalysed by dTMP kinase: DTYMK (121151161).
Step 6: dTDP <=> dTTP. ATP + dTDP <=> ADP + dTTP (R02093, EC 2.7.4.6). Catalysed by nucleoside-diphosphate kinase: 121144624, 121151791, NME4, NME7, NME6, 121167822, 121169885, 121169886.

Deoxyribonucleotide biosynthesis, ADP/GDP/CDP/UDP => dATP/dGTP/dCTP/dUTP (module M00053, complete in this genome):
Step 1: ADP => dADP. dADP + Thioredoxin disulfide + H2O <=> Thioredoxin + ADP (R02017, EC 1.17.4.1). Catalysed by ribonucleoside-diphosphate reductase subunit M1: RRM1; ribonucleoside-diphosphate reductase subunit M2: RRM2B, RRM2.
Step 2: dADP => dATP. ATP + dADP <=> ADP + dATP (R01137, EC 2.7.4.6). Catalysed by nucleoside-diphosphate kinase: 121144624, 121151791, NME4, NME7, NME6, 121167822, 121169885, 121169886.
Step 3: New starting compound: GDP => dGDP. dGDP + Thioredoxin disulfide + H2O <=> GDP + Thioredoxin (R02019, EC 1.17.4.1). Catalysed by ribonucleoside-diphosphate reductase subunit M1: RRM1; ribonucleoside-diphosphate reductase subunit M2: RRM2B, RRM2.
Step 4: dGDP => dGTP. ATP + dGDP <=> ADP + dGTP (R01857, EC 2.7.4.6). Catalysed by nucleoside-diphosphate kinase: 121144624, 121151791, NME4, NME7, NME6, 121167822, 121169885, 121169886.
Step 5: New starting compound: CDP => dCDP. dCDP + Thioredoxin disulfide + H2O <=> Thioredoxin + CDP (R02024, EC 1.17.4.1). Catalysed by ribonucleoside-diphosphate reductase subunit M1: RRM1; ribonucleoside-diphosphate reductase subunit M2: RRM2B, RRM2.
Step 6: dCDP <=> dCTP. ATP + dCDP <=> ADP + dCTP (R02326, EC 2.7.4.6). Catalysed by nucleoside-diphosphate kinase: 121144624, 121151791, NME4, NME7, NME6, 121167822, 121169885, 121169886.
Step 7: New starting compound: UDP => dUDP. Reaction R02018 (RRM1, RRM2B, RRM2), as in step 1 of module M00938.
Step 8: dUDP <=> dUTP. Reaction R02331 (121144624, 121151791, NME4, NME7, NME6, 121167822, 121169885, 121169886), as in step 2 of module M00938.

De novo pyrimidine biosynthesis, glutamine (+ PRPP) => UMP (module M00051, partly present):
Step 1: L-Glutamine => Carbamoyl phosphate. 2 ATP + L-Glutamine + HCO3- + H2O <=> 2 ADP + Orthophosphate + L-Glutamate + Carbamoyl phosphate (R00575, EC 6.3.5.5). Catalysed by carbamoyl-phosphate synthase / aspartate carbamoyltransferase / dihydroorotase: CAD (121164750).
Step 2: Carbamoyl phosphate => N-Carbamoyl-L-aspartate. Carbamoyl phosphate + L-Aspartate <=> Orthophosphate + N-Carbamoyl-L-aspartate (R01397, EC 2.1.3.2). Catalysed by carbamoyl-phosphate synthase / aspartate carbamoyltransferase / dihydroorotase: CAD.
Step 3: N-Carbamoyl-L-aspartate <=> (S)-Dihydroorotate. (S)-Dihydroorotate + H2O <=> N-Carbamoyl-L-aspartate (R01993, EC 3.5.2.3). Catalysed by carbamoyl-phosphate synthase / aspartate carbamoyltransferase / dihydroorotase: CAD.
Step 4: (S)-Dihydroorotate <=> Orotate. (S)-Dihydroorotate + Quinone <=> Orotate + Hydroquinone (R01868, EC 1.3.5.2). Catalysed by dihydroorotate dehydrogenase: DHODH (121157942).
Step 5: Orotate + 5-Phospho-alpha-D-ribose 1-diphosphate <=> Orotidine 5'-phosphate. Orotidine 5'-phosphate + Diphosphate <=> Orotate + 5-Phospho-alpha-D-ribose 1-diphosphate (R01870, EC 2.4.2.10). Catalysed by uridine monophosphate synthetase: 121167260, UMPS (121171258).
Step 6: Orotidine 5'-phosphate => UMP. Orotidine 5'-phosphate <=> UMP + CO2 (R00965, EC 4.1.1.23). Catalysed by uridine monophosphate synthetase: 121167260, UMPS.

Further reactions:
UMP => Uridine. UMP + H2O <=> Uridine + Orthophosphate (R00963, EC 3.1.3.5). Catalysed by 5'-nucleotidase: NT5C1A (121152376), NT5M (121152470), 121154673, NT5C (121162439), NT5C2 (121164187), NT5C1B (121164700), NT5DC4 (121164956); 5'-nucleotidase: NT5E (121158741).
Uridine => UMP. ATP + Uridine <=> ADP + UMP (R00964, EC 2.7.1.48). Catalysed by uridine kinase: UCK1 (121145066), UCKL1 (121161719), UCK2 (121171479).
Uridine => UMP. UTP + Uridine <=> UDP + UMP (R00967). Catalysed by uridine kinase: UCK1, UCKL1, UCK2.
Uridine => UMP. GTP + Uridine <=> GDP + UMP (R00968, EC 2.7.1.48). Catalysed by uridine kinase: UCK1, UCKL1, UCK2.
Uridine => UMP. ITP + Uridine <=> IDP + UMP (R00970). Catalysed by uridine kinase: UCK1, UCKL1, UCK2.
Uridine <=> Uracil. Uridine + Orthophosphate <=> Uracil + alpha-D-Ribose 1-phosphate (R01876, EC 2.4.2.3). Catalysed by uridine phosphorylase: UPP1 (121145693), UPP2 (121150817).
Uridine => UMP. dGTP + Uridine <=> dGDP + UMP (R01880). Catalysed by uridine kinase: UCK1, UCKL1, UCK2.
Uridine => UMP. dTTP + Uridine <=> dTDP + UMP (R02097). Catalysed by uridine kinase: UCK1, UCKL1, UCK2.
Uridine => UMP. dCTP + Uridine <=> dCDP + UMP (R02327). Catalysed by uridine kinase: UCK1, UCKL1, UCK2.
Uridine => UMP. dUTP + Uridine <=> dUDP + UMP (R02332). Catalysed by uridine kinase: UCK1, UCKL1, UCK2.
UDP => UMP. UDP + H2O <=> UMP + Orthophosphate (R00155, EC 3.6.1.5, 3.6.1.6). Catalysed by apyrase: ENTPD8 (121144926), ENTPD1 (121164293), ENTPD3 (121165916); ectonucleoside triphosphate diphosphohydrolase 5/6: ENTPD5 (121152977), ENTPD6 (121157047); soluble calcium-activated nucleotidase 1: CANT1 (121162650); ectonucleoside triphosphate diphosphohydrolase 4: ENTPD4 (121146473).
dUMP => dUDP. ATP + dUMP <=> ADP + dUDP (R02098, EC 2.7.4.9). Catalysed by dTMP kinase: DTYMK.
dUMP => Deoxyuridine. dUMP + H2O <=> Deoxyuridine + Orthophosphate (R02102, EC 3.1.3.5, 3.1.3.89). Catalysed by 5'-nucleotidase: NT5C1A, NT5M, 121154673, NT5C, NT5C2, NT5C1B, NT5DC4; 5'-deoxynucleotidase: HDDC2 (121146056); 5'-nucleotidase: NT5E.
Deoxyuridine => dUMP. ATP + Deoxyuridine <=> ADP + dUMP (R02099, EC 2.7.1.21). Catalysed by thymidine kinase: TK2 (121158034), TK1 (121162659).
Deoxyuridine <=> Uracil. Deoxyuridine + Orthophosphate <=> Uracil + 2-Deoxy-D-ribose 1-phosphate (R02484, EC 2.4.2.3). Catalysed by uridine phosphorylase: UPP1, UPP2.
dTMP => Thymidine. dTMP + H2O <=> Thymidine + Orthophosphate (R01569, EC 3.1.3.5, 3.1.3.89). Catalysed by 5'-nucleotidase: NT5C1A, NT5M, 121154673, NT5C, NT5C2, NT5C1B, NT5DC4; 5'-deoxynucleotidase: HDDC2; 5'-nucleotidase: NT5E.
Thymidine => dTMP. ATP + Thymidine <=> ADP + dTMP (R01567, EC 2.7.1.21). Catalysed by thymidine kinase: TK2, TK1.
dTDP => dTMP. dTDP + H2O <=> dTMP + Orthophosphate (R02092, EC 3.6.1.5). Catalysed by apyrase: ENTPD8, ENTPD1, ENTPD3.
dTTP => dTDP. dTTP + H2O <=> dTDP + Orthophosphate (R02095, EC 3.6.1.5). Catalysed by apyrase: ENTPD8, ENTPD1, ENTPD3.
dTTP => dTMP. dTTP + H2O <=> dTMP + Diphosphate (R11323, EC 3.6.1.9). Catalysed by ectonucleotide pyrophosphatase/phosphodiesterase family member 1/3: ENPP1 (121145991), ENPP3 (121146260).
UTP => UDP. UTP + H2O <=> UDP + Orthophosphate (R00159, EC 3.6.1.5). Catalysed by apyrase: ENTPD8, ENTPD1, ENTPD3.
UTP => UMP. UTP + H2O <=> UMP + Diphosphate (R00662, EC 3.6.1.9). Catalysed by ectonucleotide pyrophosphatase/phosphodiesterase family member 1/3: ENPP1, ENPP3.
CTP => CMP. CTP + H2O <=> CMP + Diphosphate (R00515, EC 3.6.1.9). Catalysed by ectonucleotide pyrophosphatase/phosphodiesterase family member 1/3: ENPP1, ENPP3.
Cytidine => CMP. ATP + Cytidine <=> ADP + CMP (R00513, EC 2.7.1.48). Catalysed by uridine kinase: UCK1, UCKL1, UCK2.
CMP => Cytidine. CMP + H2O <=> Cytidine + Orthophosphate (R00511, EC 3.1.3.5). Catalysed by 5'-nucleotidase: NT5C1A, NT5M, 121154673, NT5C, NT5C2, NT5C1B, NT5DC4; 5'-nucleotidase: NT5E.
Cytidine => CMP. UTP + Cytidine <=> UDP + CMP (R00516). Catalysed by uridine kinase: UCK1, UCKL1, UCK2.
CMP <=> CDP. ATP + CMP <=> ADP + CDP (R00512, EC 2.7.4.14). Catalysed by UMP-CMP kinase: CMPK1.
CDP => CMP. CDP + H2O <=> CMP + Orthophosphate (R00514, EC 3.6.1.5). Catalysed by apyrase: ENTPD8, ENTPD1, ENTPD3.
dCTP => dCMP. dCTP + H2O <=> dCMP + Diphosphate (R01668, EC 3.6.1.12). Catalysed by dCTP diphosphatase: DCTPP1 (121151859).
dCMP => dUMP. dCMP + H2O <=> dUMP + Ammonia (R01663, EC 3.5.4.12). Catalysed by dCMP deaminase: DCTD (121146625).
dCMP => Deoxycytidine. dCMP + H2O <=> Deoxycytidine + Orthophosphate (R01664, EC 3.1.3.5, 3.1.3.89). Catalysed by 5'-nucleotidase: NT5C1A, NT5M, 121154673, NT5C, NT5C2, NT5C1B, NT5DC4; 5'-deoxynucleotidase: HDDC2; 5'-nucleotidase: NT5E.
Deoxycytidine => dCMP. ATP + Deoxycytidine <=> ADP + dCMP (R01666, EC 2.7.1.74). Catalysed by deoxycitidine/deoxyadenosine/deoxyguanosine kinase: DCK (121147144).
dCMP <=> dCDP. ATP + dCMP <=> ADP + dCDP (R01665, EC 2.7.4.14). Catalysed by UMP-CMP kinase: CMPK1.
2'-Deoxy-5-hydroxymethylcytidine-5'-diphosphate => 2'-Deoxy-5-hydroxymethylcytidine-5'-triphosphate. 2'-Deoxy-5-hydroxymethylcytidine-5'-diphosphate + ATP <=> 2'-Deoxy-5-hydroxymethylcytidine-5'-triphosphate + ADP (R00139, EC 2.7.4.6). Catalysed by nucleoside-diphosphate kinase: 121144624, 121151791, NME4, NME7, NME6, 121167822, 121169885, 121169886.
Deoxycytidine => Deoxyuridine. Deoxycytidine + H2O <=> Deoxyuridine + Ammonia (R02485, EC 3.5.4.5). Catalysed by cytidine deaminase: CDA (121161393), 121167573.
Cytidine => CMP. GTP + Cytidine <=> GDP + CMP (R00517, EC 2.7.1.48). Catalysed by uridine kinase: UCK1, UCKL1, UCK2.
Cytidine => CMP. dATP + Cytidine <=> dADP + CMP (R01548). Catalysed by uridine kinase: UCK1, UCKL1, UCK2.
Cytidine => Uridine. Cytidine + H2O <=> Uridine + Ammonia (R01878, EC 3.5.4.5). Catalysed by cytidine deaminase: CDA, 121167573.
Cytidine => CMP. dGTP + Cytidine <=> dGDP + CMP (R02091). Catalysed by uridine kinase: UCK1, UCKL1, UCK2.
Cytidine => CMP. dCTP + Cytidine <=> dCDP + CMP (R02371). Catalysed by uridine kinase: UCK1, UCKL1, UCK2.
Cytidine => CMP. dUTP + Cytidine <=> dUDP + CMP (R02372). Catalysed by uridine kinase: UCK1, UCKL1, UCK2.
CTP => CDP. CTP + H2O <=> CDP + Orthophosphate (R00569, EC 3.6.1.5). Catalysed by apyrase: ENTPD8, ENTPD1, ENTPD3.
P1,P4-Bis(5'-uridyl) tetraphosphate => UTP. P1,P4-Bis(5'-uridyl) tetraphosphate + H2O <=> UTP + UMP (R00969, EC 3.6.1.17). Catalysed by bis(5'-nucleosidyl)-tetraphosphatase: NUDT2 (121144772).

Modules complete in this genome:
Pyrimidine degradation, uracil => beta-alanine, thymine => 3-aminoisobutanoate (M00046)
Pyrimidine ribonucleotide biosynthesis, UMP => UDP/UTP,CDP/CTP (M00052)
Deoxyribonucleotide biosynthesis, ADP/GDP/CDP/UDP => dATP/dGTP/dCTP/dUTP (M00053)
Pyrimidine deoxyribonucleotide biosynthesis, UDP => dTTP (M00938)
